Pathway: Shigellosis - Klebsiella sp. CTHL.F3a
KEGG pathway klc05131
Organism: Klebsiella sp. CTHL.F3a (Prokaryotes > Bacteria > Enterobacteria > Klebsiella)
Derived from the reference map by orthology, which does not show that the pathway is active here.
Class: Human Diseases > Infectious disease: bacterial

Shigellosis, or bacillary dysentery, is an intestinal infection caused by Shigella, a genus of enterobacteria. Shigella are potential food-borne pathogens that are capable of colonizing the intestinal epithelium by exploiting epithelial-cell functions and circumventing the host innate immune response. During basolateral entry into the host-cell cytoplasm, Shigella deliver a subset of effectors into the host cells through the type III secretion system. The effectors induce membrane ruffling through the stimulation of the Rac1-WAVE-Arp2/3 pathway, enabling bacterial entry into the epithelial cells. During multiplication within the cells, Shigella secrete another subset of effectors. VirG induces actin polymerization at one pole of the bacteria, allowing the bacteria to spread intracellularly and to infect adjacent cells. OspF, OspG and IpaH(9.8) downregulate the production of proinflammatory cytokines such as IL-8, helping bacteria circumvent the innate immune response.

Genes:
- K7H21_04370: fimbrial protein [K07345]
- K7H21_04395: fimbrial protein [K07345]
- fimA (K7H21_04715): type 1 fimbrial major subunit FimA [K07345]
- mrkA (K7H21_04765): type 3 fimbria major subunit MrkA [K07345]
- K7H21_04780: fimbrial protein [K07345]
- K7H21_04785: type 1 fimbrial protein [K07345]
- K7H21_06280: fimbrial protein [K07345]
- K7H21_06295: fimbrial protein [K07345]
- K7H21_06475: fimbrial protein [K07345]
- K7H21_06490: fimbrial protein [K07345]
- K7H21_08230: fimbrial protein [K07345]
- fimA (K7H21_09755): type 1 fimbrial major subunit FimA [K07345]
- K7H21_11670: fimbrial protein [K07345]
- K7H21_11685: fimbrial protein [K07345]
- K7H21_12015: fimbrial protein [K07345]
- K7H21_12030: fimbrial protein [K07345]
- K7H21_25645: fimbrial protein [K07345]
- K7H21_25940: fimbrial protein [K07345]
- K7H21_26395: fimbrial protein [K07345]
- K7H21_28295: type 1 fimbrial protein [K07345]
